Transport, extracellular in Acinetobacter brisouii CIP 110357
Subsystem of EMBL GEMs Acinetobacter brisouii CIP 110357, a genome-scale metabolic model of Acinetobacter brisouii CIP 110357. It holds 38 reactions and 21 genes.
The model file names no subsystems; reactions are grouped by the subsystem or pathway that their identifiers have in BiGG, VMH, KEGG or MetaCyc, so a group may be only a fragment of its pathway.

- 4-Aminobutanoate [extracellular space] + H+ [extracellular space] <-> 4-Aminobutanoate [cytosol] + H+ [cytosol]. 4 aminobutyrate reversible transport in via proton symport, encoded by gabP [WP_004901085_1] or WP_044450480.1.
- Acetaldehyde [extracellular space] <-> Acetaldehyde [cytosol]. Acetaldehyde reversible transport, spontaneous (no gene).
- Adenine [extracellular space] + H+ [extracellular space] -> Adenine [cytosol] + H+ [cytosol]. Adenine transport in via proton symport, encoded by P255_RS03110 [WP_004903510_1].
- 2-Oxoglutarate [extracellular space] + H+ [extracellular space] <-> 2-Oxoglutarate [cytosol] + H+ [cytosol]. 2 oxoglutarate reversible transport via symport, encoded by tcuC [WP_004903152_1].
- L-Alanine [extracellular space] + H+ [extracellular space] <-> L-Alanine [cytosol] + H+ [cytosol]. L alanine reversible transport via proton symport, encoded by P255_RS03185 [WP_004903540_1] or P255_RS03835 [WP_004903742_1].
- L-Aspartate [extracellular space] + 2 H+ [extracellular space] -> L-Aspartate [cytosol] + 2 H+ [cytosol]. Aspartate transport via proton symport (2 H), encoded by P255_RS06930 [WP_004904854_1].
- Benzoate [extracellular space] <-> Benzoate [cytosol]. Benzoate transport (diffusion), spontaneous (no gene).
- Choline [extracellular space] + H+ [extracellular space] <-> Choline [cytosol] + H+ [cytosol]. Choline transport via proton symport, encoded by P255_RS14105 [WP_004898403_1].
- CO2 [extracellular space] <-> CO2 [cytosol]. CO2 transporter via diffusion, spontaneous (no gene).
- H+ [extracellular space] + D-Lactate [extracellular space] <-> H+ [cytosol] + D-Lactate [cytosol]. D lactate transport via proton symport, encoded by lldP [WP_004901497_1].
- Fumarate [extracellular space] + 2 H+ [extracellular space] -> Fumarate [cytosol] + 2 H+ [cytosol]. Fumarate transport via proton symport (2 H), encoded by P255_RS06930 [WP_004904854_1].
- Glycolate [extracellular space] + H+ [extracellular space] <-> Glycolate [cytosol] + H+ [cytosol]. Glycolate transport via proton symport, reversible, encoded by lldP [WP_004901497_1].
- Glycine [extracellular space] + H+ [extracellular space] <-> Glycine [cytosol] + H+ [cytosol]. Glycine reversible transport via proton symport, encoded by P255_RS03835 [WP_004903742_1].
- Guanine [extracellular space] + H+ [extracellular space] -> Guanine [cytosol] + H+ [cytosol]. Guanine reversible transport via proton symport, encoded by P255_RS03110 [WP_004903510_1] or P255_RS04495 [WP_004903927_1].
- H2O [extracellular space] <-> H2O [cytosol]. H2O transport via diffusion, spontaneous (no gene).
- Hydrogen sulfide [extracellular space] <-> Hydrogen sulfide [cytosol]. H2St, spontaneous (no gene).
- H+ [extracellular space] + Hypoxanthine [extracellular space] -> H+ [cytosol] + Hypoxanthine [cytosol]. Hypoxanthine reversible transport via proton symport, encoded by P255_RS04495 [WP_004903927_1].
- H+ [extracellular space] + Potassium [extracellular space] -> H+ [cytosol] + Potassium [cytosol]. Potassium reversible transport  via proton symport, encoded by P255_RS09690 [WP_004899801_1].
- H+ [extracellular space] + L-Lactate [extracellular space] <-> H+ [cytosol] + L-Lactate [cytosol]. L lactate reversible transport via proton symport, encoded by lldP [WP_004901497_1].
- H+ [extracellular space] + L-Lysine [extracellular space] -> H+ [cytosol] + L-Lysine [cytosol]. L lysine reversible transport via proton symport, encoded by P255_RS03100 [WP_004903507_1].
- 2 H+ [extracellular space] + L-Malate [extracellular space] -> 2 H+ [cytosol] + L-Malate [cytosol]. Malate transport via proton symport (2 H), encoded by P255_RS06930 [WP_004904854_1].
- Sodium [cytosol] + H+ [extracellular space] -> H+ [cytosol] + Sodium [extracellular space]. Sodium proton antiporter  HNA is 11, encoded by P255_RS00875 [WP_004899062_1] or P255_RS00890 [WP_004899071_1] or P255_RS00900 [WP_004899073_1].
- Ammonium [extracellular space] <-> Ammonium [cytosol]. Ammonia reversible transport, spontaneous (no gene).
- NMN [extracellular space] -> NMN [cytosol]. NMN permease, encoded by pnuC [WP_004900089_1].
- Nitric oxide [extracellular space] <-> Nitric oxide [cytosol]. NO transport (diffusion), no gene assigned.
- O2 [extracellular space] <-> O2 [cytosol]. O2 transport  diffusion, spontaneous (no gene).
- H+ [extracellular space] + Phosphate [extracellular space] <-> H+ [cytosol] + Phosphate [cytosol]. Phosphate reversible transport via symport, encoded by P255_RS04160 [WP_004903839_1].
- H+ [extracellular space] + L-Proline [extracellular space] <-> H+ [cytosol] + L-Proline [cytosol]. L proline reversible transport via proton symport, encoded by tcuC [WP_004903152_1].
- Sodium [extracellular space] + L-Proline [extracellular space] -> Sodium [cytosol] + L-Proline [cytosol]. Na+/Proline-L symporter, encoded by putP [WP_004900476_1].
- Ornithine [cytosol] + Putrescine [extracellular space] <-> Putrescine [cytosol] + Ornithine [extracellular space]. Putrescine/ornithine antiporter, encoded by WP_044450480.1.
- Pyridoxine [extracellular space] <-> Pyridoxine [cytosol]. Pyridoxine transport via diffusion, no gene assigned.
- Sodium [extracellular space] + L-Serine [extracellular space] -> Sodium [cytosol] + L-Serine [cytosol]. L-serine via sodium symport, encoded by sstT [WP_004901603_1].
- Spermidine [cytosol] + H+ [extracellular space] -> H+ [cytosol] + Spermidine [extracellular space]. Spermidine transport out via proton antiport, encoded by P255_RS00430 [WP_004898909_1].
- 2 H+ [extracellular space] + Succinate [extracellular space] -> 2 H+ [cytosol] + Succinate [cytosol]. Succinate transport via proton symport (2 H), encoded by P255_RS06930 [WP_004904854_1].
- H+ [extracellular space] + Succinate [extracellular space] <-> H+ [cytosol] + Succinate [cytosol]. Succinate transport via proton symport, encoded by P255_RS06590 [WP_004904982_1].
- H+ [extracellular space] + Thiamin [extracellular space] -> H+ [cytosol] + Thiamin [cytosol]. Thiamine transport in via proton symport, no gene assigned.
- Sodium [extracellular space] + L-Threonine [extracellular space] -> Sodium [cytosol] + L-Threonine [cytosol]. L-threonine  via sodium symport, encoded by sstT [WP_004901603_1].
- H+ [extracellular space] + Xanthosine [extracellular space] <-> H+ [cytosol] + Xanthosine [cytosol]. Xanthosine transport in via proton symport, no gene assigned.

Genes: gabP, WP_044450480.1, P255_RS03110, tcuC, P255_RS03185, P255_RS03835, P255_RS06930, P255_RS14105, lldP, P255_RS04495, P255_RS09690, P255_RS03100, P255_RS00875, P255_RS00890, P255_RS00900, pnuC, P255_RS04160, putP, sstT, P255_RS00430, P255_RS06590